L-lysine degradation via saccharopine pathway in Microvirga subterranea

Class: Amino-acid degradation. Proteins placed by automatic annotation (unreviewed entries).

Sub-pathway: glutaryl-CoA from L-lysine
Step 6 of 6: dihydrolipoyllysine-residue succinyltransferase (EC 2.3.1.61). Genes: DES45_101249 (A0A370HTY5)
  N(6)-[(R)-dihydrolipoyl]-L-lysyl-[protein] + succinyl-CoA = N(6)-[(R)-S(8)-succinyldihydrolipoyl]-L-lysyl-[protein] + CoA [RHEA:15213]
